RNA processing > organelle machinery > RNA modification > A-to-I RNA editing
Micromonas commoda, MapMan bin assignment (PLAZA 5.0)

Identifier: 16.11.3.4
Parent bin: RNA processing > organelle machinery > RNA modification
Child terms with annotated genes: RNA processing > organelle machinery > RNA modification > A-to-I RNA editing > chloroplast-tRNA adenosine deaminase (1)

RNA processing > organelle machinery > RNA modification > A-to-I RNA editing > chloroplast-tRNA adenosine deaminase (1):
MCO07G010
